Organism: Davidia involucrata
Source: MapMan bin assignment (PLAZA 5.0)

Lysine acetyltransferase (1):
Dinv16947

MapMan bin: Photosynthesis > photophosphorylation > photosystem II > photosynthetic acclimation > regulatory acetylation
Identifier: 1.1.1.5.2
Parent bin: Photosynthesis > photophosphorylation > photosystem II > photosynthetic acclimation
Child terms with annotated genes: Photosynthesis > photophosphorylation > photosystem II > photosynthetic acclimation > regulatory acetylation > lysine acetyltransferase (NSI) (1)
